anthocyanin biosynthesis

Organism: Brachypodium distachyon
Source: BrachypodiumCyc table of 20230103 (computationally predicted pathway/genome database)

Identifier: PWY-5125
Synonyms: cyanidin 3-O-glucoside biosynthesis
Pathway class: Anthocyanin Biosynthesis
Linked pathways: leucopelargonidin and leucocyanidin biosynthesis; (2R,3S,4S)-leucopelargonidin -> leucopelargonidin and leucocyanidin biosynthesis; (2R,3S,4S)-leucocyanidin -> leucopelargonidin and leucocyanidin biosynthesis
Evidence in the reference record: experimental
References: PMID 11130659, 14561507, 16084717, 15282635, 12828368, 11960739, 11820759, 14552794, 16106293, 11796114, 16494872, 10074715, 11316805, 12240335, 15647808, 15807784, 8819318, 11743081, 3970546, 16464150, 15882656, 12586894, 10938372, 14675436, 11117881, 12789508, 15860424

Summary (from the reference record of this pathway):
General background: Anthocyanins are water-soluble, secondary plant products that constitute a major subgroup (about 15 to 20%) of flavonoids. Almost all vascular plants possess basic anthocyanins such as pelargonidin-3-O-glucoside and cyaniding-3-O-glucoside (this pathway) responsible for the red to magenta coloration of flowers and fruits and delphinidin-3-O-glucoside (anthocyanin biosynthesis (delphinidin 3-O-glucoside)) introducing blue tones to the floral organs of plants [PMID 11130659]. Anthocyanins play important roles as pigments of flowers and fruits in numerous plants across the plant kingdom to attract insects for pollination and act as protectants against UV-B irradiation [PMID 14561507]. They also exhibit anti-oxidant activities and therefore may serve as potential anticancer [PMID 16084717] and anti-arteriosclerosis compounds in human health [PMID 15282635] [PMID 12828368] [PMID 11960739]. Anthocyanines constitute biological active metabolites that also modulate inter-species relationships being intimately connected with the co-existence of plants with, e.g. insects, mammals, and birds [PMID 11820759]. About the pathway: Enzymes: The crucial step in this pathway is the oxidation of leucoanthocyanidins to generate respective cyanidins. Despite of intensive research over the last years (e.g. [PMID 14552794] [PMID 16106293]) this enzymatic step is still not completely understood and requires further study. Anthocyanidin synthase (ANS), a 2-oxoglutarate iron-dependent oxygenase, catalyzes the penultimate step in the biosynthesis of the anthocyanin class of flavonoids [PMID 11796114]. Anthocyanidin synthase catalyzes the in vitro conversion of leucoanthocyanidins to dihydroflavonol and flavonol intermediates (cis- and trans-isoforms) and to a minor degree anthocyanidins. In addition, (+)-catechin was found to be accepted by the ANS forming a 4,4-dimer of the oxidized (+)-catechin [PMID 16494872]. The formation of colored anthocyanidins such as pelargonidin and cyanidin from colorless leucoanthocyanidins (leucopelargonidin, leucocyanidin) was detected by the ANS-catalyzed reaction in the presence of ferrous ion, 2-oxoglutarate and ascorbate, being followed by acidification with HCI [PMID 10074715]. It has been shown that recombinant ANSs from several model plant species, snapdragon, petunia, torenia, and maize, catalyze the formation of anthocyanidins in vitro through a 2-oxoglutarate-dependent oxidation of corresponding leucoanthocyanidins [PMID 11316805]. Assuming that the site of initial oxidation is the same for anthocyanidin and dihydroflavonol formation, evidence is presented for initial oxidation at the C-3 position of the flavonoid C-ring and for two bifurcating steps during catalysis by anthocyanidin synthase [PMID 12240335]. It is assumed that the anthocyanidin synthase proceeds via stereospecific hydroxylation at the C-3 atom of the leucocyanidins which furthermore spontaneously dehydrate and finally form stable isomers, i.e. anthocyanidin pseudobase (3-flaven-2,3-diol). The other enzyme of the pathway, UDPG: flavonoid 3-O-glucosyltransferase (3-UGT) is considered as a final enzyme necessary for producing the earliest stable anthocyanin molecules in plant cells. Glucosylation is one of the most prominent modifications of compounds involved in plant secondary metabolism and often represents final steps within a pathway [PMID 15647808]. Flavonoid 3-O-glucosyltransferases catalyzing red to magenta colored anthocyanins have been identified in many plant genera such as Arabidopsis [PMID 15807784] and Gentiana [PMID 8819318]. Regulation: The flavonoid biosynthetic pathway belongs to one of the most intensely studied areas of plant secondary metabolism [PMID 11743081] and provides probably the best-investigated regulatory system in plants [PMID 15860424]. It has long been suggested that enzymes involved in the phenylpropanoid and flavonoid pathweay form multienzyme complexes that channel substrates towards required metabolic routes and entail a complex regulation [PMID 3970546]. Anthocyanin and proanthocyanin biosynthesis is basically regulated by transcription factors with MYB or helix-loop-helix (HLH) domains and a WD40 protein. Those proteins are able to mutually interact in response to the demand of the plant resulting in the activation of corresponding structural pigmentation genes [PMID 16464150] [PMID 15882656] [PMID 12586894]. Little is known so far what regulates the regulators, but light and plant hormones have been established to be central to the expression of anthocyanin biosynthetic genes [PMID 16464150]. Transport: Anthocyanins are known to be accumulated in vacuoles where the acidic environment finally causes the alteration from colorless to colored pigments. A growing body of evidence specifies that flavonoid synthesis takes place in the cytoplasm indicating that a transport step is involved in the overall biosynthesis scheme [PMID 16464150]. Genes encoding glutathione S-transferases (GST's) linked to the sequestration of anthocyanins into the tonoplast have been found in Petunia (AN9) [PMID 10938372], carnation [PMID 12789508] and Arabidopsis (TT19) [PMID 14675436]. Besides transporters that bind to certain anthocyanins and carry them to the vacuole special intravacuolar bodies, i.e. anthocyanic vacuolar inclusions (AVIs) have been found to be involved in the transport and/or accumulation of anthocyanins. They appear to serve as anthocyanin traps concentrating the pigments (preferentially anthocyanidin 3,5-diglycosides) to a proteinaceous matrix [PMID 11117881].

Reactions in order:
1. a (2R,3S,4S)-leucoanthocyanidin + 2-oxoglutarate + dioxygen => a (4S)- 2,3-dehydroflavan-3,4-diol + succinate + CO2 + H2O (EC 1.14.20.4; RXN-18348)
   enzyme: anthocyanidin synthase, encoded by Bradi1g48540, Bradi2g38220, Bradi2g54090, Bradi4g45050
2. a (4S)- 2,3-dehydroflavan-3,4-diol + H+ => an anthocyanidin with a 3-hydroxy group + H2O (RXN-18349; spontaneous)
3. UDP-α-D-glucose + an anthocyanidin with a 3-hydroxy group => an anthocyanidin-3-O-β-D-glucoside + UDP + H+ (EC 2.4.1.115; 2.4.1.115-RXN)
   enzyme: anthocyanidin 3-O-glucosyltransferase, encoded by Bradi1g24667, Bradi1g33490, Bradi1g33500, Bradi1g46850

Genes (8): Bradi1g48540, Bradi2g38220, Bradi2g54090, Bradi4g45050, Bradi1g24667, Bradi1g33490, Bradi1g33500, Bradi1g46850
